Menaquinone biosynthesis in Vibrio ruber DSM 16370

Class: Quinol/quinone metabolism. Proteins placed by automatic annotation (unreviewed entries).

Sub-pathway: menaquinol from 1,4-dihydroxy-2-naphthoate
Step 1 of 2: 1,4-dihydroxy-2-naphthoate polyprenyltransferase (EC 2.5.1.74). Genes: menA (VR7878_02313, A0A1R4LLG3)
  an all-trans-polyprenyl diphosphate + 1,4-dihydroxy-2-naphthoate + H(+) = a 2-demethylmenaquinol + CO2 + diphosphate [RHEA:26478]
Step 2 of 2: demethylmenaquinone methyltransferase (EC 2.1.1.163); 2-methoxy-6-polyprenyl-1,4-benzoquinol methylase (EC 2.1.1.201). Genes: ubiE (VR7878_01672, A0A1R4LIF9)
  a 2-demethylmenaquinol + S-adenosyl-L-methionine = a menaquinol + S-adenosyl-L-homocysteine + H(+) [RHEA:42640]
  a 2-methoxy-6-(all-trans-polyprenyl)benzene-1,4-diol + S-adenosyl-L-methionine = a 5-methoxy-2-methyl-3-(all-trans-polyprenyl)benzene-1,4-diol + S-adenosyl-L-homocysteine + H(+) [RHEA:28286]

Not placed at a step:
Member: o-succinylbenzoate synthase (EC 4.2.1.113). Genes: menC (VR7878_03335, A0A1R4LRZ4)
  (1R,6R)-6-hydroxy-2-succinyl-cyclohexa-2,4-diene-1-carboxylate = 2-succinylbenzoate + H2O [RHEA:10196]
Member: isochorismate synthase (EC 5.4.4.2). Genes: menF (VR7878_03339, A0A1R4LRR4)
  chorismate = isochorismate [RHEA:18985]
Member: 2-succinyl-5-enolpyruvyl-6-hydroxy-3-cyclohexene-1-carboxylic-acid synthase (EC 2.2.1.9). Genes: menD (VR7878_03338, A0A1R4LRQ4)
  isochorismate + 2-oxoglutarate + H(+) = 5-enolpyruvoyl-6-hydroxy-2-succinyl-cyclohex-3-ene-1-carboxylate + CO2 [RHEA:25593]
Member: 2-succinyl-6-hydroxy-2,4-cyclohexadiene-1-carboxylate synthase (EC 4.2.99.20). Genes: menH (VR7878_03337, A0A1R4LSC2)
  5-enolpyruvoyl-6-hydroxy-2-succinyl-cyclohex-3-ene-1-carboxylate = (1R,6R)-6-hydroxy-2-succinyl-cyclohexa-2,4-diene-1-carboxylate + pyruvate [RHEA:25597]
Member: 1,4-dihydroxy-2-naphthoyl-CoA synthase (EC 4.1.3.36). Genes: menB (VR7878_03336, A0A1R4LSJ0)
  2-succinylbenzoyl-CoA + H(+) = 1,4-dihydroxy-2-naphthoyl-CoA + H2O [RHEA:26562]
